UDP-N-acetyl-alpha-D-glucosamine biosynthesis in Amphibacillus xylanus NBRC 15112

Class: Nucleotide-sugar biosynthesis. Proteins placed by automatic annotation (unreviewed entries).

Sub-pathway: UDP-N-acetyl-alpha-D-glucosamine from N-acetyl-alpha-D-glucosamine 1-phosphate
Step 1 of 1: UDP-N-acetylglucosamine diphosphorylase (EC 2.7.7.23); glucosamine-1-phosphate N-acetyltransferase (EC 2.3.1.157). Genes: glmU (AXY_00530, K0IV51)
  N-acetyl-alpha-D-glucosamine 1-phosphate + UTP + H(+) = UDP-N-acetyl-alpha-D-glucosamine + diphosphate [RHEA:13509]
  alpha-D-glucosamine 1-phosphate + acetyl-CoA = N-acetyl-alpha-D-glucosamine 1-phosphate + CoA + H(+) [RHEA:13725]
